# beta-Lactam resistance - Bacteroides cellulosilyticus
KEGG pathway bcel01501
Organism: Bacteroides cellulosilyticus (Prokaryotes > Bacteria > Bacteroidota > Bacteroides)
The steps and any description are KEGG's general ones. This genome's genes are matched to them by orthology.
Class: Human Diseases > Drug resistance: antimicrobial

Interactions and regulation (reference wiring, genes placed by orthology):
  Key: -> activation, -| inhibition, => induced expression, =| repressed expression, --- binding, -+- dissociation, ..> indirect effect, -/- lost interaction, ... state change.
  per1 -| beta-Lactam antibiotics
  beta-Lactam antibiotics -| mrcA; spoVD_2; pbpB/spoVD_1; the complex of swrC group (swrC, mdtC_2, bepE_1, bepE_2, mdtC_3, bepE_3, bepE_4, bepE_5, bepE_6, bepE_8) + ttgD_3 group (ttgD_3, bepF_1, mdtE_1, srpA_1, mdtE_2, mdtE_3, bepF_2, mdtE_4, mdtE_5, BcellWH2_01714 [acrA]) + oprM_1 group (oprM_1, bepC, tolC_1, tolC_2, oprM_2, oprM_3, oprM_4, oprM_5, oprM_6, cusC, BcellWH2_00335 [tolC], BcellWH2_01071 [tolC], BcellWH2_01223 [tolC], BcellWH2_01305 [tolC], BcellWH2_01643 [tolC], BcellWH2_01712 [tolC], BcellWH2_01807 [tolC], BcellWH2_02255 [tolC], BcellWH2_03865 [tolC], BcellWH2_05408 [tolC])
  beta-Lactam antibiotics -> BcellWH2_02244 [ampG]/BcellWH2_04280 [ampG] (indirect effect)
  beta-Lactam antibiotics -> BcellWH2_01815 [blaR1]/BcellWH2_04109 [blaR1]
  BcellWH2_01815 [blaR1]/BcellWH2_04109 [blaR1] -| mecI_1/mecI_2/BcellWH2_01813 [blaI]
  mecI_1/mecI_2/BcellWH2_01813 [blaI] =| per1

Genes:
  BcellWH2_02244: muropeptide transporter [K08218]
  BcellWH2_04280: muropeptide transporter [K08218]
  BcellWH2_01815: transport protein TonB [K02172]
  BcellWH2_04109: Gram-negative bacterial tonB protein [K02172]
  mecI_1 (BcellWH2_00513): Methicillin resistance regulatory protein MecI [K02171]
  BcellWH2_01813: Penicillinase repressor [K02171]
  mecI_2 (BcellWH2_04107): Methicillin resistance regulatory protein MecI [K02171]
  per1 (BcellWH2_04769): Extended-spectrum beta-lactamase PER-1 precursor [K17836; EC 3.5.2.6]
  ttgD_3 (BcellWH2_01645): Toluene efflux pump periplasmic linker protein TtgD precursor [K03585]
  BcellWH2_01714: multidrug resistance protein MdtN [K03585]
  bepF_1 (BcellWH2_01936): Efflux pump periplasmic linker BepF [K03585]
  mdtE_1 (BcellWH2_02510): Multidrug resistance protein MdtE precursor [K03585]
  srpA_1 (BcellWH2_03457): Solvent efflux pump periplasmic linker SrpA precursor [K03585]
  mdtE_2 (BcellWH2_03475): Multidrug resistance protein MdtE precursor [K03585]
  mdtE_3 (BcellWH2_03827): Multidrug resistance protein MdtE precursor [K03585]
  bepF_2 (BcellWH2_03853): Efflux pump periplasmic linker BepF [K03585]
  mdtE_4 (BcellWH2_04151): Multidrug resistance protein MdtE precursor [K03585]
  mdtE_5 (BcellWH2_05502): Multidrug resistance protein MdtE precursor [K03585]
  swrC (BcellWH2_01644): Swarming motility protein SwrC [K18138]
  mdtC_2 (BcellWH2_01713): Multidrug resistance protein MdtC [K18138]
  bepE_1 (BcellWH2_01935): Efflux pump membrane transporter BepE [K18138]
  bepE_2 (BcellWH2_02511): Efflux pump membrane transporter BepE [K18138]
  mdtC_3 (BcellWH2_03458): Multidrug resistance protein MdtC [K18138]
  bepE_3 (BcellWH2_03476): Efflux pump membrane transporter BepE [K18138]
  bepE_4 (BcellWH2_03826): Efflux pump membrane transporter BepE [K18138]
  bepE_5 (BcellWH2_03854): Efflux pump membrane transporter BepE [K18138]
  bepE_6 (BcellWH2_04150): Efflux pump membrane transporter BepE [K18138]
  bepE_8 (BcellWH2_05501): Efflux pump membrane transporter BepE [K18138]
  oprM_2 (BcellWH2_01933): Outer membrane protein OprM precursor [K18139]
  oprM_3 (BcellWH2_02512): Outer membrane protein OprM precursor [K18139]
  oprM_4 (BcellWH2_03477): Outer membrane protein OprM precursor [K18139]
  oprM_5 (BcellWH2_03855): Outer membrane protein OprM precursor [K18139]
  oprM_6 (BcellWH2_04149): Outer membrane protein OprM precursor [K18139]
  cusC (BcellWH2_05500): Cation efflux system protein CusC precursor [K18139]
  BcellWH2_00335: Outer membrane efflux protein [K12340]
  oprM_1 (BcellWH2_00662): Outer membrane protein OprM precursor [K12340]
  BcellWH2_01071: Outer membrane efflux protein [K12340]
  BcellWH2_01223: Outer membrane efflux protein [K12340]
  BcellWH2_01305: Outer membrane efflux protein [K12340]
  BcellWH2_01643: Outer membrane efflux protein [K12340]
  BcellWH2_01712: Outer membrane efflux protein [K12340]
  BcellWH2_01807: outer membrane channel protein [K12340]
  bepC (BcellWH2_02049): Outer membrane efflux protein BepC precursor [K12340]
  BcellWH2_02255: outer membrane channel protein [K12340]
  tolC_1 (BcellWH2_03456): Outer membrane protein TolC precursor [K12340]
  tolC_2 (BcellWH2_03825): Outer membrane protein TolC precursor [K12340]
  BcellWH2_03865: Outer membrane efflux protein [K12340]
  BcellWH2_05408: multidrug resistance outer membrane protein MdtQ [K12340]
  mrcA (BcellWH2_00054): Penicillin-binding protein 1A [K05366; EC 2.4.99.28, 3.4.16.4]
  spoVD_2 (BcellWH2_03572): Stage V sporulation protein [K05515; EC 3.4.16.4]
  pbpB (BcellWH2_01974): Penicillin-binding protein 2B [K03587; EC 3.4.16.4]
  spoVD_1 (BcellWH2_02377): Stage V sporulation protein [K03587; EC 3.4.16.4]

Modules complete in this genome:
  beta-Lactam resistance, Bla system (M00627)
